Mitochondrial fatty acid beta-oxidation in Picathartes gymnocephalus

Class: Lipid metabolism. Proteins placed by automatic annotation (unreviewed entries).

Member: long-chain-acyl-CoA dehydrogenase (EC 1.3.8.8). Genes: Acadl (PICGYM_R00508, A0A851B9F0)
  hexanoyl-CoA + oxidized [electron-transfer flavoprotein] + H(+) = (2E)-hexenoyl-CoA + reduced [electron-transfer flavoprotein] [RHEA:43464]
  oxidized [electron-transfer flavoprotein] + hexadecanoyl-CoA + H(+) = (2E)-hexadecenoyl-CoA + reduced [electron-transfer flavoprotein] [RHEA:43448]
  tetradecanoyl-CoA + oxidized [electron-transfer flavoprotein] + H(+) = (2E)-tetradecenoyl-CoA + reduced [electron-transfer flavoprotein] [RHEA:47316]
  dodecanoyl-CoA + oxidized [electron-transfer flavoprotein] + H(+) = (2E)-dodecenoyl-CoA + reduced [electron-transfer flavoprotein] [RHEA:47296]
  decanoyl-CoA + oxidized [electron-transfer flavoprotein] + H(+) = (2E)-decenoyl-CoA + reduced [electron-transfer flavoprotein] [RHEA:48176]
  octanoyl-CoA + oxidized [electron-transfer flavoprotein] + H(+) = (2E)-octenoyl-CoA + reduced [electron-transfer flavoprotein] [RHEA:48180]
  oxidized [electron-transfer flavoprotein] + (9Z)-octadecenoyl-CoA + H(+) = (2E,9Z)-octadecadienoyl-CoA + reduced [electron-transfer flavoprotein] [RHEA:47300]
  a long-chain 2,3-saturated fatty acyl-CoA + oxidized [electron-transfer flavoprotein] + H(+) = a long-chain (2E)-enoyl-CoA + reduced [electron-transfer flavoprotein] [RHEA:17721]
  eicosanoyl-CoA + oxidized [electron-transfer flavoprotein] + H(+) = (2E)-eicosenoyl-CoA + reduced [electron-transfer flavoprotein] [RHEA:47236]
  octadecanoyl-CoA + oxidized [electron-transfer flavoprotein] + H(+) = (2E)-octadecenoyl-CoA + reduced [electron-transfer flavoprotein] [RHEA:47240]
  (5Z)-tetradecenoyl-CoA + oxidized [electron-transfer flavoprotein] + H(+) = (2E,5Z)-tetradecadienoyl-CoA + reduced [electron-transfer flavoprotein] [RHEA:47448]
  docosanoyl-CoA + oxidized [electron-transfer flavoprotein] + H(+) = (2E)-docosenoyl-CoA + reduced [electron-transfer flavoprotein] [RHEA:47228]
  tetracosanoyl-CoA + oxidized [electron-transfer flavoprotein] + H(+) = (2E)-tetracosenoyl-CoA + reduced [electron-transfer flavoprotein] [RHEA:47232]
